Ribosome 50S subunit in Acetoanaerobium sticklandii DSM 519

Genome GCF_000196455.1 (Clostridia); 33 of 33 orthologous groups present.

- RplA, Ribosomal protein L1 (COG0081): CLOST_RS11135 (WP_013362426.1, 232 aa)
- RplB, Ribosomal protein L2 (COG0090): CLOST_RS11045 (WP_013362407.1, 276 aa)
- RplC, Ribosomal protein L3 (COG0087): CLOST_RS11060 (WP_013362410.1, 208 aa)
- RplD, Ribosomal protein L4 (COG0088): CLOST_RS11055 (WP_013362409.1, 207 aa)
- RplE, Ribosomal protein L5 (COG0094): CLOST_RS11000 (WP_013362398.1, 180 aa)
- RplF, Ribosomal protein L6P/L9E (COG0097): CLOST_RS10985 (WP_013362395.1, 180 aa)
- RplI, Ribosomal protein L9 (COG0359): CLOST_RS12995 (WP_013362771.1, 149 aa)
- RplJ, Ribosomal protein L10 (COG0244): CLOST_RS11130 (WP_013362425.1, 165 aa)
- RplK, Ribosomal protein L11 (COG0080): CLOST_RS11140 (WP_013362427.1, 141 aa)
- RplL, Ribosomal protein L7/L12 (COG0222): CLOST_RS11125 (WP_013362424.1, 120 aa)
- RplM, Ribosomal protein L13 (COG0102): CLOST_RS10880 (WP_013362374.1, 142 aa)
- RplN, Ribosomal protein L14 (COG0093): CLOST_RS11010 (WP_013362400.1, 122 aa)
- RplO, Ribosomal protein L15 (COG0200): CLOST_RS10965 (WP_013362391.1, 148 aa)
- RplP, Ribosomal protein L16/L10AE (COG0197): CLOST_RS11025 (WP_013362403.1, 147 aa)
- RplQ, Ribosomal protein L17 (COG0203): CLOST_RS10910 (WP_013362381.1, 113 aa)
- RplR, Ribosomal protein L18 (COG0256): CLOST_RS10980 (WP_013362394.1, 122 aa)
- RplS, Ribosomal protein L19 (COG0335): CLOST_RS08000 (WP_013361788.1, 113 aa)
- RplT, Ribosomal protein L20 (COG0292): CLOST_RS05845 (WP_013361344.1, 119 aa)
- RplU, Ribosomal protein L21 (COG0261): CLOST_RS07030 (WP_013361587.1, 102 aa)
- RplV, Ribosomal protein L22 (COG0091): CLOST_RS11035 (WP_013362405.1, 110 aa)
- RplW, Ribosomal protein L23 (COG0089): CLOST_RS11050 (WP_013362408.1, 94 aa)
- RplX, Ribosomal protein L24 (COG0198): CLOST_RS11005 (WP_013362399.1, 102 aa)
- RplY, Ribosomal protein L25 (general stress protein Ctc) (COG1825): CLOST_RS01015 (WP_013360393.1, 193 aa)
- RpmA, Ribosomal protein L27 (COG0211): CLOST_RS07020 (WP_013361585.1, 95 aa)
- RpmB, Ribosomal protein L28 (COG0227): CLOST_RS09325 (WP_013362057.1, 63 aa)
- RpmC, Ribosomal protein L29 (COG0255): CLOST_RS11020 (WP_013362402.1, 65 aa)
- RpmD, Ribosomal protein L30/L7E (COG1841): CLOST_RS10970 (WP_013362392.1, 59 aa)
- RpmE, Ribosomal protein L31 (COG0254): CLOST_RS10755 (WP_013362348.1, 65 aa)
- RpmF, Ribosomal protein L32 (COG0333): CLOST_RS06915 (WP_013361565.1, 58 aa)
- RpmG, Ribosomal protein L33 (COG0267): CLOST_RS11155 (WP_013362430.1, 49 aa)
- RpmH, Ribosomal protein L34 (COG0230): CLOST_RS13120 (WP_013362796.1, 45 aa)
- RpmI, Ribosomal protein L35 (COG0291): CLOST_RS05840 (WP_013361343.1, 65 aa)
- RpmJ, Ribosomal protein L36 (COG0257): CLOST_RS10935 (WP_008516283.1, 37 aa)
